Pentose phosphate pathway in Streptomyces kanasensis

Class: Carbohydrate degradation. Proteins placed by automatic annotation (unreviewed entries).

Sub-pathway: D-glyceraldehyde 3-phosphate and beta-D-fructose 6-phosphate from D-ribose 5-phosphate and D-xylulose 5-phosphate (non-oxidative stage)
Step 2 of 3: transaldolase (EC 2.2.1.2). Genes: tal (ATE80_26435, A0A124EBY2)
  D-sedoheptulose 7-phosphate + D-glyceraldehyde 3-phosphate = D-erythrose 4-phosphate + beta-D-fructose 6-phosphate [RHEA:17053]

Sub-pathway: D-ribulose 5-phosphate from D-glucose 6-phosphate (oxidative stage)
Step 1 of 3: glucose-6-phosphate dehydrogenase (NADP(+)) (EC 1.1.1.49); glucose-6-phosphate dehydrogenase [NAD(P)(+)] (EC 1.1.1.363). Genes: zwf (ATE80_26430, A0A124EBY0)
  D-glucose 6-phosphate + NADP(+) = 6-phospho-D-glucono-1,5-lactone + NADPH + H(+) [RHEA:15841]
Step 2 of 3: 6-phosphogluconolactonase (EC 3.1.1.31). Genes: pgl (ATE80_26420, A0A117IUI0)
  6-phospho-D-glucono-1,5-lactone + H2O = 6-phospho-D-gluconate + H(+) [RHEA:12556]
